L-phenylalanine biosynthesis in Couchioplanes caeruleus subsp. caeruleus

Class: Amino-acid biosynthesis. Proteins placed by automatic annotation (unreviewed entries).

Sub-pathway: phenylpyruvate from prephenate
Step 1 of 1: prephenate dehydratase (EC 4.2.1.51). Genes: pheA (BG844_13060, A0A1K0GRK0)
  prephenate + H(+) = 3-phenylpyruvate + CO2 + H2O [RHEA:21648]
